Pathway: Terpenoid backbone biosynthesis - Chryseobacterium nepalense
KEGG pathway cnp00900
Organism: Chryseobacterium nepalense (Prokaryotes > Bacteria > Bacteroidota > Chryseobacterium)
Projected from a reference pathway through KEGG orthologs, so not all of it need apply to this organism.
Class: Metabolism > Metabolism of terpenoids and polyketides

Terpenoids, also known as isoprenoids, are a large class of natural products consisting of isoprene (C5) units. There are two biosynthetic pathways, the mevalonate pathway and the non-mevalonate pathway or the MEP/DOXP pathway, for the terpenoid building blocks: isopentenyl diphosphate (IPP) and dimethylallyl diphosphate (DMAPP). The action of prenyltransferases then generates higher-order building blocks: geranyl diphosphate (GPP), farsenyl diphosphate (FPP), and geranylgeranyl diphosphate (GGPP), which are the precursors of monoterpenoids (C10), sesquiterpenoids (C15), and diterpenoids (C20), respectively. Condensation of these building blocks gives rise to the precursors of sterols (C30) and carotenoids (C40). The MEP/DOXP pathway is absent in higher animals and fungi, but in green plants the MEP/DOXP and mevalonate pathways co-exist in separate cellular compartments. The MEP/DOXP pathway, operating in the plastids, is responsible for the formation of essential oil monoterpenes and linalyl acetate, some sesquiterpenes, diterpenes, and carotenoids and phytol. The mevalonate pathway, operating in the cytosol, gives rise to triterpenes, sterols, and most sesquiterpenes.

C10-C20 isoprenoid biosynthesis, bacteria (module M00364, complete in this genome)
1. Dimethylallyl diphosphate + Isopentenyl diphosphate => Geranyl diphosphate. Dimethylallyl diphosphate + Isopentenyl diphosphate <=> Diphosphate + Geranyl diphosphate (R01658, EC 2.5.1.1). Catalysed by geranylgeranyl diphosphate synthase, type II: M0D58_06505.
2. Geranyl diphosphate + Isopentenyl diphosphate => trans,trans-Farnesyl diphosphate. Geranyl diphosphate + Isopentenyl diphosphate <=> Diphosphate + trans,trans-Farnesyl diphosphate (R02003, EC 2.5.1.10). Catalysed by geranylgeranyl diphosphate synthase, type II: M0D58_06505.
3. trans,trans-Farnesyl diphosphate + Isopentenyl diphosphate => Geranylgeranyl diphosphate. trans,trans-Farnesyl diphosphate + Isopentenyl diphosphate <=> Diphosphate + Geranylgeranyl diphosphate (R02061, EC 2.5.1.29). Catalysed by geranylgeranyl diphosphate synthase, type II: M0D58_06505.

C5 isoprenoid biosynthesis, mevalonate pathway (module M00095, partly present)
1. Acetyl-CoA <=> Acetoacetyl-CoA. 2 Acetyl-CoA <=> CoA + Acetoacetyl-CoA (R00238, EC 2.3.1.9). Catalysed by acetyl-CoA C-acetyltransferase: M0D58_03460, M0D58_12275.
2. Acetoacetyl-CoA + Acetyl-CoA => (S)-3-Hydroxy-3-methylglutaryl-CoA. (S)-3-Hydroxy-3-methylglutaryl-CoA + CoA <=> Acetyl-CoA + H2O + Acetoacetyl-CoA (R01978, EC 2.3.3.10). Catalysed by hydroxymethylglutaryl-CoA synthase: M0D58_16120.
3. (S)-3-Hydroxy-3-methylglutaryl-CoA => (R)-Mevalonate. Reaction R02082. No gene is listed for this step.
4. (R)-Mevalonate => (R)-5-Phosphomevalonate. ATP + (R)-Mevalonate <=> ADP + (R)-5-Phosphomevalonate (R02245, EC 2.7.1.36). Catalysed by mevalonate kinase: M0D58_03445.
5. (R)-5-Phosphomevalonate => (R)-5-Diphosphomevalonate. Reaction R03245. No gene is listed for this step.
6. (R)-5-Diphosphomevalonate => Isopentenyl diphosphate. ATP + (R)-5-Diphosphomevalonate <=> ADP + Orthophosphate + Isopentenyl diphosphate + CO2 (R01121, EC 4.1.1.33). Catalysed by diphosphomevalonate decarboxylase: M0D58_16510.
7. Isopentenyl diphosphate <=> Dimethylallyl diphosphate (R01123, EC 5.3.3.2). Catalysed by isopentenyl-diphosphate Delta-isomerase: idi (M0D58_18030).

Further reactions
- (S)-3-Hydroxy-3-methylglutaryl-CoA <=> (R)-Mevalonate. (R)-Mevalonate + CoA + 2 NAD+ <=> (S)-3-Hydroxy-3-methylglutaryl-CoA + 2 NADH + 2 H+ (R02081, EC 1.1.1.88). Catalysed by hydroxymethylglutaryl-CoA reductase: M0D58_08250.
- trans,trans-Farnesyl diphosphate => di-trans,poly-cis-Undecaprenyl diphosphate. trans,trans-Farnesyl diphosphate + 8 Isopentenyl diphosphate <=> di-trans,poly-cis-Undecaprenyl diphosphate + 8 Diphosphate (R06447, EC 2.5.1.31). Catalysed by undecaprenyl diphosphate synthase: M0D58_09600.
- trans,trans-Farnesyl diphosphate => all-trans-Octaprenyl diphosphate. trans,trans-Farnesyl diphosphate + 5 Isopentenyl diphosphate <=> all-trans-Octaprenyl diphosphate + 5 Diphosphate (R09248, EC 2.5.1.90). Catalysed by octaprenyl-diphosphate synthase: M0D58_05625.

Compounds on the reference map, across all species
Pyruvate; Acetyl-CoA; D-Glyceraldehyde 3-phosphate; Isopentenyl diphosphate; Dimethylallyl diphosphate; Acetoacetyl-CoA; Geranyl diphosphate; Geranylgeranyl diphosphate; (S)-3-Hydroxy-3-methylglutaryl-CoA; (R)-Mevalonate; trans,trans-Farnesyl diphosphate; (R)-5-Phosphomevalonate; (2E,6E)-Farnesol; (R)-5-Diphosphomevalonate; all-trans-Hexaprenyl diphosphate; cis-1,4-Polyisoprene; 2-trans,6-trans-Farnesal; all-trans-Nonaprenyl diphosphate; all-trans-Octaprenyl diphosphate; all-trans-Heptaprenyl diphosphate; Protein C-terminal S-farnesyl-L-cysteine; di-trans,poly-cis-Undecaprenyl diphosphate; Protein C-terminal S-farnesyl-L-cysteine methyl ester; Phytyl diphosphate; ditrans,polycis-Polyprenyl diphosphate; Polyprenol; 2-C-Methyl-D-erythritol 4-phosphate; 4-(Cytidine 5'-diphospho)-2-C-methyl-D-erythritol; 2-Phospho-4-(cytidine 5'-diphospho)-2-C-methyl-D-erythritol; 1-Deoxy-D-xylulose 5-phosphate; 2-C-Methyl-D-erythritol 2,4-cyclodiphosphate; 1-Hydroxy-2-methyl-2-butenyl 4-diphosphate; Isoprene; 2-cis,6-trans-Farnesyl diphosphate; all-trans-Decaprenyl diphosphate; trans,octacis-Decaprenyl diphosphate; Farnesylcysteine; 2-cis,6-cis-Farnesyl diphosphate; tritrans,heptacis-Undecaprenyl diphosphate; trans,polycis-Polyprenyl diphosphate; S-Farnesyl protein; trans,trans-Farnesyl phosphate; Isopentenyl phosphate; (R)-Mevalonate 3-phosphate; (R)-Mevalonate 3,5-bisphosphate; trans-Anhydromevalonate 5-phosphate

Modules complete in this genome
- C10-C20 isoprenoid biosynthesis, bacteria (M00364)

Related pathways
- Glycolysis / Gluconeogenesis; Ubiquinone and other terpenoid-quinone biosynthesis; Cysteine and methionine metabolism; Carotenoid biosynthesis
